Organism: Cedecea neteri. Proteins placed by automatic annotation (unreviewed entries).

Sub-pathway: D-glyceraldehyde 3-phosphate and acetaldehyde from 2-deoxy-alpha-D-ribose 1-phosphate
Step 2 of 2: deoxyribose-phosphate aldolase (EC 4.1.2.4). Genes: deoC (JT31_09265, A0A089PXM2)
  2-deoxy-D-ribose 5-phosphate = D-glyceraldehyde 3-phosphate + acetaldehyde [RHEA:12821]

Pathway: 2-deoxy-D-ribose 1-phosphate degradation (carbohydrate degradation) in Cedecea neteri.
